Basal transcription factors - Methanobacterium sp. BAmetb5
KEGG pathway meto03022
Organism: Methanobacterium sp. BAmetb5 (Prokaryotes > Archaea > Methanobacteriota > Methanobacterium)
Genes are placed on KEGG's reference pathway by orthology. The organism may not use every step.
Class: Genetic Information Processing > Transcription

[Genes]
  tfb (CIT02_04885): transcription initiation factor IIB [K03124]
  CIT02_05420: TATA-box-binding protein [K03120]
  tfe (CIT02_04530): transcription factor E [K03136]
